External stimuli response > pathogen > pattern-triggered immunity (PTI) network > bacterial elicitor response > FLS2-BAK1 flagellin receptor complex > co-receptor kinase component (BAK1)
Arabidopsis thaliana, MapMan bin assignment (MapMan store resource 532)

Identifier: 26.9.1.1.1.2
Parent bin: External stimuli response > pathogen > pattern-triggered immunity (PTI) network > bacterial elicitor response > FLS2-BAK1 flagellin receptor complex

Genes assigned to this bin (5):
BAK1, SERK1, SERK2, SERK4, SERK5
